A KEGG organism pathway
Organism: Candidatus Sulfurimonas marisnigri (Prokaryotes > Bacteria > Campylobacterota > Sulfurimonas)
Projected from a reference pathway through KEGG orthologs, so not all of it need apply to this organism.

## Reaction sequence 1
1. UMP <=> UDP. ATP + UMP <=> ADP + UDP (R00158, EC 2.7.4.22). Catalysed by uridylate kinase: HUE87_04440.
2. UDP <=> UTP. ATP + UDP <=> ADP + UTP (R00156, EC 2.7.4.6). Catalysed by nucleoside-diphosphate kinase: ndk (HUE87_10535).
3. UTP => CTP. ATP + UTP + Ammonia <=> ADP + Orthophosphate + CTP (R00571, EC 6.3.4.2). Catalysed by CTP synthase: HUE87_12445. Alternatively: ATP + UTP + L-Glutamine + H2O <=> ADP + Orthophosphate + CTP + L-Glutamate (R00573, EC 6.3.4.2). Catalysed by CTP synthase: HUE87_12445.
4. CTP <=> CDP. ATP + CDP <=> ADP + CTP (R00570, EC 2.7.4.6). Catalysed by nucleoside-diphosphate kinase: ndk.

## Reaction sequence 2
1. ADP => dADP. dADP + Thioredoxin disulfide + H2O <=> Thioredoxin + ADP (R02017, EC 1.17.4.1). Catalysed by ribonucleoside-diphosphate reductase alpha chain: HUE87_12520; ribonucleoside-diphosphate reductase beta chain: HUE87_00050.
2. dADP => dATP. ATP + dADP <=> ADP + dATP (R01137, EC 2.7.4.6). Catalysed by nucleoside-diphosphate kinase: ndk.
3. New starting compound: GDP => dGDP. dGDP + Thioredoxin disulfide + H2O <=> GDP + Thioredoxin (R02019, EC 1.17.4.1). Catalysed by ribonucleoside-diphosphate reductase alpha chain: HUE87_12520; ribonucleoside-diphosphate reductase beta chain: HUE87_00050.
4. dGDP => dGTP. ATP + dGDP <=> ADP + dGTP (R01857, EC 2.7.4.6). Catalysed by nucleoside-diphosphate kinase: ndk.
5. New starting compound: CDP => dCDP. dCDP + Thioredoxin disulfide + H2O <=> Thioredoxin + CDP (R02024, EC 1.17.4.1). Catalysed by ribonucleoside-diphosphate reductase alpha chain: HUE87_12520; ribonucleoside-diphosphate reductase beta chain: HUE87_00050.
6. dCDP <=> dCTP. ATP + dCDP <=> ADP + dCTP (R02326, EC 2.7.4.6). Catalysed by nucleoside-diphosphate kinase: ndk.
7. New starting compound: UDP => dUDP. dUDP + Thioredoxin disulfide + H2O <=> Thioredoxin + UDP (R02018, EC 1.17.4.1). Catalysed by ribonucleoside-diphosphate reductase alpha chain: HUE87_12520; ribonucleoside-diphosphate reductase beta chain: HUE87_00050.
8. dUDP <=> dUTP. ATP + dUDP <=> ADP + dUTP (R02331, EC 2.7.4.6). Catalysed by nucleoside-diphosphate kinase: ndk.

## Reaction sequence 3
1. L-Glutamine => Carbamoyl phosphate. 2 ATP + L-Glutamine + HCO3- + H2O <=> 2 ADP + Orthophosphate + L-Glutamate + Carbamoyl phosphate (R00575, EC 6.3.5.5). Catalysed by carbamoyl-phosphate synthase large subunit: carB (HUE87_09160); carbamoyl-phosphate synthase small subunit: carA (HUE87_11605).
2. Carbamoyl phosphate => N-Carbamoyl-L-aspartate. Carbamoyl phosphate + L-Aspartate <=> Orthophosphate + N-Carbamoyl-L-aspartate (R01397, EC 2.1.3.2). Catalysed by aspartate carbamoyltransferase catalytic subunit: HUE87_02140.
3. N-Carbamoyl-L-aspartate <=> (S)-Dihydroorotate. (S)-Dihydroorotate + H2O <=> N-Carbamoyl-L-aspartate (R01993, EC 3.5.2.3). Catalysed by dihydroorotase: pyrC (HUE87_03320), HUE87_05420.
4. (S)-Dihydroorotate <=> Orotate. (S)-Dihydroorotate + Quinone <=> Orotate + Hydroquinone (R01868, EC 1.3.5.2). Catalysed by dihydroorotate dehydrogenase: HUE87_07440.
5. Orotate + 5-Phospho-alpha-D-ribose 1-diphosphate <=> Orotidine 5'-phosphate. Orotidine 5'-phosphate + Diphosphate <=> Orotate + 5-Phospho-alpha-D-ribose 1-diphosphate (R01870, EC 2.4.2.10). Catalysed by orotate phosphoribosyltransferase: HUE87_12380.
6. Orotidine 5'-phosphate => UMP. Orotidine 5'-phosphate <=> UMP + CO2 (R00965, EC 4.1.1.23). Catalysed by orotidine-5'-phosphate decarboxylase: pyrF (HUE87_09065).

## Reaction sequence 4 (genes listed for only part of it)
1. UDP => dUDP. Reaction R02018 (HUE87_12520, HUE87_00050), as in step 7 of reaction sequence 2.
2. dUDP <=> dUTP. Reaction R02331 (ndk), as in step 8 of reaction sequence 2.
3. dUTP => dUMP. Reaction R02100. No gene is listed for this step.
4. dUMP => dTMP. 5,10-Methylenetetrahydrofolate + dUMP + NADPH + H+ <=> Tetrahydrofolate + dTMP + NADP+ (R06613, EC 2.1.1.148). Catalysed by thymidylate synthase (FAD): HUE87_00100.
5. dTMP => dTDP. Reaction R02094. No gene is listed for this step.
6. dTDP <=> dTTP. ATP + dTDP <=> ADP + dTTP (R02093, EC 2.7.4.6). Catalysed by nucleoside-diphosphate kinase: ndk.

## Further reactions
Uracil => UMP. UMP + Diphosphate <=> Uracil + 5-Phospho-alpha-D-ribose 1-diphosphate (R00966, EC 2.4.2.9). Catalysed by uracil phosphoribosyltransferase: upp (HUE87_00740).
UMP => Uridine. UMP + H2O <=> Uridine + Orthophosphate (R00963, EC 3.1.3.5). Catalysed by 5'/3'-nucleotidase: surE (HUE87_09750).
Uridine <=> Uracil. Uridine + Orthophosphate <=> Uracil + alpha-D-Ribose 1-phosphate (R01876, EC 2.4.2.2). Catalysed by purine/pyrimidine-nucleoside phosphorylase: HUE87_05270, HUE87_12550.
dUMP => Deoxyuridine. dUMP + H2O <=> Deoxyuridine + Orthophosphate (R02102, EC 3.1.3.5). Catalysed by 5'/3'-nucleotidase: surE.
dTMP => Thymidine. dTMP + H2O <=> Thymidine + Orthophosphate (R01569, EC 3.1.3.5). Catalysed by 5'/3'-nucleotidase: surE.
Thymidine <=> Thymine + 2-Deoxy-D-ribose 1-phosphate. Thymidine + Orthophosphate <=> Thymine + 2-Deoxy-D-ribose 1-phosphate (R01570, EC 2.4.2.2). Catalysed by purine/pyrimidine-nucleoside phosphorylase: HUE87_05270, HUE87_12550.
dTTP => dTMP. dTTP + H2O <=> dTMP + Diphosphate (R11323, EC 3.6.1.-). Catalysed by nucleoside triphosphate pyrophosphatase: maf (HUE87_11210).
UTP => UMP. UTP + H2O <=> UMP + Diphosphate (R00662, EC 3.6.1.-). Catalysed by nucleoside triphosphate pyrophosphatase: maf; UTP pyrophosphatase: HUE87_00615.
UTP => dUTP. UTP + Formate <=> dUTP + CO2 + H2O (R11635, EC 1.1.98.6). Catalysed by ribonucleoside-triphosphate reductase (formate): HUE87_05715.
CTP => CMP. CTP + H2O <=> CMP + Diphosphate (R00515, EC 3.6.1.-). Catalysed by nucleoside triphosphate pyrophosphatase: maf.
Cytosine <=> Cytidine. Cytidine + Orthophosphate <=> Cytosine + alpha-D-Ribose 1-phosphate (R02296, EC 2.4.2.2). Catalysed by purine/pyrimidine-nucleoside phosphorylase: HUE87_05270, HUE87_12550.
CMP => Cytidine. CMP + H2O <=> Cytidine + Orthophosphate (R00511, EC 3.1.3.5). Catalysed by 5'/3'-nucleotidase: surE.
dCMP => dUMP. dCMP + H2O <=> dUMP + Ammonia (R01663, EC 3.5.4.12). Catalysed by dCMP deaminase: HUE87_00730.
dCMP => Deoxycytidine. dCMP + H2O <=> Deoxycytidine + Orthophosphate (R01664, EC 3.1.3.5). Catalysed by 5'/3'-nucleotidase: surE.
2'-Deoxy-5-hydroxymethylcytidine-5'-diphosphate => 2'-Deoxy-5-hydroxymethylcytidine-5'-triphosphate. 2'-Deoxy-5-hydroxymethylcytidine-5'-diphosphate + ATP <=> 2'-Deoxy-5-hydroxymethylcytidine-5'-triphosphate + ADP (R00139, EC 2.7.4.6). Catalysed by nucleoside-diphosphate kinase: ndk.
CTP => dCTP. CTP + Formate <=> dCTP + CO2 + H2O (R11636, EC 1.1.98.6). Catalysed by ribonucleoside-triphosphate reductase (formate): HUE87_05715.
2',3'-Cyclic UMP => 3'-UMP. 2',3'-Cyclic UMP + H2O <=> 3'-UMP (R03538, EC 3.1.4.16). Catalysed by 2',3'-cyclic-nucleotide 2'-phosphodiesterase: HUE87_09845.
3'-UMP => Uridine. 3'-UMP + H2O <=> Uridine + Orthophosphate (R01877, EC 3.1.3.6). Catalysed by 5'/3'-nucleotidase: surE.
2',3'-Cyclic CMP => 3'-CMP. 2',3'-Cyclic CMP + H2O <=> 3'-CMP (R03929, EC 3.1.4.16). Catalysed by 2',3'-cyclic-nucleotide 2'-phosphodiesterase: HUE87_09845.
3'-CMP => Cytidine. 3'-CMP + H2O <=> Cytidine + Orthophosphate (R02370, EC 3.1.3.6). Catalysed by 5'/3'-nucleotidase: surE.

Name of this pathway: Pyrimidine metabolism - Candidatus Sulfurimonas marisnigri
KEGG pathway smas00240
Class: Metabolism > Nucleotide metabolism

## Modules complete in this genome
Pyrimidine ribonucleotide biosynthesis, UMP => UDP/UTP,CDP/CTP (M00052)
Deoxyribonucleotide biosynthesis, ADP/GDP/CDP/UDP => dATP/dGTP/dCTP/dUTP (M00053)
